Organism: Penicillium vulpinum. Proteins placed by automatic annotation (unreviewed entries).

Other members. Genes: PENVUL_c092G00376 (A0A1V6R4S2), PENVUL_c033G01578 (A0A1V6RRS1), PENVUL_c029G07549 (A0A1V6RTK0), PENVUL_c027G08233 (A0A1V6RUG6), PENVUL_c020G03010 (A0A1V6RWH1), PENVUL_c017G10176 (A0A1V6RY60), PENVUL_c014G06158 (A0A1V6S002), PENVUL_c014G03898 (A0A1V6S023), PENVUL_c011G06736 (A0A1V6S240), PENVUL_c011G08764 (A0A1V6S2C0), PENVUL_c010G03273 (A0A1V6S2I2), PENVUL_c009G01232 (A0A1V6S3I2), PENVUL_c009G09662 (A0A1V6S3M5), PENVUL_c006G02551 (A0A1V6S6A8), PENVUL_c005G07418 (A0A1V6S7Q8)

Pathway: protein ubiquitination (protein modification) in Penicillium vulpinum.
